Pathway: Pentose and glucuronate interconversions - Sphingomonas qomolangmaensis
KEGG pathway sqo00040
Organism: Sphingomonas qomolangmaensis (Prokaryotes > Bacteria > Alphaproteobacteria > Sphingomonas)
Genes are placed on KEGG's reference pathway by orthology. The organism may not use every step.
Class: Metabolism > Carbohydrate metabolism

[Glucuronate degradation, glucuronate => pyruvate + glyceraldehyde-3P (module M00061, complete in this genome)]
1) D-Glucuronate <=> D-Fructuronate (R01482, EC 5.3.1.12). Catalysed by glucuronate isomerase: uxaC (NMP03_10935).
2) D-Fructuronate <=> D-Mannonate. D-Mannonate + NAD+ <=> D-Fructuronate + NADH + H+ (R02454, EC 1.1.1.57). Catalysed by fructuronate reductase: NMP03_10940.
3) D-Mannonate <=> 2-Dehydro-3-deoxy-D-gluconate. D-Mannonate <=> 2-Dehydro-3-deoxy-D-gluconate + H2O (R05606, EC 4.2.1.8). Catalysed by mannonate dehydratase: uxuA (NMP03_07425); mannonate dehydratase: NMP03_08235.
4) 2-Dehydro-3-deoxy-D-gluconate <=> 2-Dehydro-3-deoxy-6-phospho-D-gluconate. ATP + 2-Dehydro-3-deoxy-D-gluconate <=> ADP + 2-Dehydro-3-deoxy-6-phospho-D-gluconate (R01541, EC 2.7.1.45). Catalysed by 2-dehydro-3-deoxygluconokinase: NMP03_10930.
5) 2-Dehydro-3-deoxy-6-phospho-D-gluconate <=> Pyruvate + D-Glyceraldehyde 3-phosphate. 2-Dehydro-3-deoxy-6-phospho-D-gluconate <=> D-Glyceraldehyde 3-phosphate + Pyruvate (R05605, EC 4.1.2.14). Catalysed by 2-dehydro-3-deoxyphosphogluconate aldolase / (4S)-4-hydroxy-2-oxoglutarate aldolase: eda (NMP03_04020).

[Further reactions]
UDP-glucose <=> UDP-glucuronate. UDP-glucose + H2O + 2 NAD+ <=> UDP-glucuronate + 2 NADH + 2 H+ (R00286, EC 1.1.1.22). Catalysed by UDPglucose 6-dehydrogenase: NMP03_01835, NMP03_14520, NMP03_14750.
D-Xylulose <=> D-Xylulose 5-phosphate. ATP + D-Xylulose <=> ADP + D-Xylulose 5-phosphate (R01639, EC 2.7.1.17). Catalysed by xylulokinase: xylB (NMP03_02870).
D-Glucose 1-phosphate => UDP-glucose. UTP + D-Glucose 1-phosphate <=> Diphosphate + UDP-glucose (R00289, EC 2.7.7.9). Catalysed by UTP--glucose-1-phosphate uridylyltransferase: galU (NMP03_01915).
D-Galacturonate <=> D-Tagaturonate (R01983, EC 5.3.1.12). Catalysed by glucuronate isomerase: uxaC.
D-Xylose => D-Xylonolactone. D-Xylose + NAD+ <=> D-Xylonolactone + NADH + H+ (R01429, EC 1.1.1.175). Catalysed by D-xylose 1-dehydrogenase: NMP03_08210.
D-Xylonolactone <=> D-Xylonate. D-Xylonolactone + H2O <=> D-Xylonate (R02427, EC 3.1.1.110). Catalysed by xylono-1,5-lactonase: NMP03_08205.
D-Xylonate <=> 2-Dehydro-3-deoxy-D-xylonate. D-Xylonate <=> 2-Dehydro-3-deoxy-D-xylonate + H2O (R02429, EC 4.2.1.82). Catalysed by xylonate dehydratase: NMP03_02880, NMP03_08195.
2,5-Dioxopentanoate => 2-Oxoglutarate. 2,5-Dioxopentanoate + NADP+ + H2O <=> 2-Oxoglutarate + NADPH + H+ (R00264, EC 1.2.1.26). Catalysed by 2,5-dioxopentanoate dehydrogenase: NMP03_08225.
D-Xylose <=> D-Xylulose (R01432, EC 5.3.1.5). Catalysed by xylose isomerase: xylA (NMP03_02865).
D-Ribulose 5-phosphate <=> D-Xylulose 5-phosphate (R01529, EC 5.1.3.1). Catalysed by ribulose-phosphate 3-epimerase: rpe (NMP03_12500).

[Modules complete in this genome]
Glucuronate degradation, glucuronate => pyruvate + glyceraldehyde-3P (M00061)
